Organism: Trifolium pratense
Source: RedcloverCyc enzyme list, placed on PMN pathways by enzyme name (computationally predicted pathway/genome database)

Reactions in order:
1. H+ + H2O + cytidine => uridine + ammonium (EC 3.5.4.5)
   enzyme: cytidine deaminase, encoded by TP57577_TGAC_V2_GENE25452, TP57577_TGAC_V2_GENE35502
2. uridine + H2O => D-ribofuranose + uracil (EC 3.2.2.3)
   enzyme: uridine nucleosidase, encoded by TP57577_TGAC_V2_GENE17656, TP57577_TGAC_V2_GENE19548
3. 5-phospho-α-D-ribose 1-diphosphate + uracil => diphosphate + UMP (EC 2.4.2.9)
   enzyme: uracil phosphoribosyltransferase, encoded by TP57577_TGAC_V2_GENE21638, TP57577_TGAC_V2_GENE3140, TP57577_TGAC_V2_GENE29520, TP57577_TGAC_V2_GENE17885, TP57577_TGAC_V2_GENE1257, TP57577_TGAC_V2_GENE22102, TP57577_TGAC_V2_GENE2799, TP57577_TGAC_V2_GENE18597
4. uridine + ATP => H+ + UMP + ADP (EC 2.7.1.48)
   enzyme: uridine kinase, encoded by TP57577_TGAC_V2_GENE21638, TP57577_TGAC_V2_GENE3140, TP57577_TGAC_V2_GENE29520, TP57577_TGAC_V2_GENE2701, TP57577_TGAC_V2_GENE1257, TP57577_TGAC_V2_GENE38338, TP57577_TGAC_V2_GENE38296, TP57577_TGAC_V2_GENE22102, TP57577_TGAC_V2_GENE2799, TP57577_TGAC_V2_GENE24801, TP57577_TGAC_V2_GENE18597, TP57577_TGAC_V2_GENE23858, TP57577_TGAC_V2_GENE26128
   follows step 1
5. cytidine + ATP => CMP + ADP + H+ (EC 2.7.1.48, 2.7.1.213)
   no enzyme is linked to this step in the database
6. ATP + UMP => ADP + UDP (EC 2.7.4.22, 2.7.4.14)
   enzyme: UMP kinase, encoded by TP57577_TGAC_V2_GENE17344, TP57577_TGAC_V2_GENE3480, TP57577_TGAC_V2_GENE15129, TP57577_TGAC_V2_GENE5662, TP57577_TGAC_V2_GENE37308
7. ATP + UDP => ADP + UTP (EC 2.7.4.6)
   no enzyme is linked to this step in the database
8. ATP + UTP + L-glutamine + H2O => 2 H+ + ADP + phosphate + CTP + L-glutamate (EC 6.3.4.2)
   enzyme: CTP synthetase, encoded by TP57577_TGAC_V2_GENE30144, TP57577_TGAC_V2_GENE3603, TP57577_TGAC_V2_GENE39752, TP57577_TGAC_V2_GENE19777, TP57577_TGAC_V2_GENE10958, TP57577_TGAC_V2_GENE6126
9. ATP + CMP <=> ADP + CDP (EC 2.7.4.14, 2.7.4.25)
   enzyme: CMP kinase, encoded by TP57577_TGAC_V2_GENE17344, TP57577_TGAC_V2_GENE3480, TP57577_TGAC_V2_GENE15129
10. ATP + CDP => ADP + CTP (EC 2.7.4.6)
   no enzyme is linked to this step in the database

Genes (29): TP57577_TGAC_V2_GENE25452, TP57577_TGAC_V2_GENE35502, TP57577_TGAC_V2_GENE17656, TP57577_TGAC_V2_GENE19548, TP57577_TGAC_V2_GENE21638, TP57577_TGAC_V2_GENE3140, TP57577_TGAC_V2_GENE29520, TP57577_TGAC_V2_GENE17885, TP57577_TGAC_V2_GENE1257, TP57577_TGAC_V2_GENE22102, TP57577_TGAC_V2_GENE2799, TP57577_TGAC_V2_GENE18597, TP57577_TGAC_V2_GENE2701, TP57577_TGAC_V2_GENE38338, TP57577_TGAC_V2_GENE38296, TP57577_TGAC_V2_GENE24801, TP57577_TGAC_V2_GENE23858, TP57577_TGAC_V2_GENE26128, TP57577_TGAC_V2_GENE17344, TP57577_TGAC_V2_GENE3480, TP57577_TGAC_V2_GENE15129, TP57577_TGAC_V2_GENE5662, TP57577_TGAC_V2_GENE37308, TP57577_TGAC_V2_GENE30144, TP57577_TGAC_V2_GENE3603, TP57577_TGAC_V2_GENE39752, TP57577_TGAC_V2_GENE19777, TP57577_TGAC_V2_GENE10958, TP57577_TGAC_V2_GENE6126

The pathway described above is: superpathway of pyrimidine ribonucleosides salvage

Identifier: PWY-7196
Pathway class: Pyrimidine Nucleotide Salvage
Sub-pathways: CMP phosphorylation; UTP and CTP de novo biosynthesis; pyrimidine nucleobases salvage I; pyrimidine ribonucleosides salvage I; pyrimidine ribonucleosides salvage II
Linked pathways: cytidine -> transport
Evidence in the reference record: computational

Summary (from the reference record of this pathway):
General Background The essential ribonucleoside triphosphates (UTP and CTP) can be synthesized either de novo (see superpathway of pyrimidine ribonucleotides de novo biosynthesis) or by utilizing free pyrimidine bases (uracil and cytosine) or their nucleosides (uridine and cytidine) by importing them from the environment. Both free bases and nucleosides can be imported into the cell by specialized transporters [PMID 8982282, 22616996, 22857534]. On the other hand, nucleotides (which are phosphorylated) can not be imported due to their negative charge, and thus can not be salvaged from the environment. Salvage is very important for many types of organisms and cells. Studies with the plant Arabidopsis thaliana showed that uracil salvage is necessary for early development [PMID 19563437] and that uridine salvage plays a crucial role in photoassimilate allocation and partioning [PMID 21828290]. The inability to salvage uracil caused a light-dependent dramatic pale-green to albino phenotype, dwarfism and the inability to produce viable progeny in loss-of-function mutants [PMID 19563437]. In mammals it is generally accepted that only the liver and kidney maintain de novo pyrimidine and purine synthesis, and supply other tissues and organs, including the brain, with pyrimidine nucleosides (mainly uridine) and purine nucleosides and bases for nucleotide synthesis [PMID 11782482, 15772079, 16769123]. Any of the pyrimidine bases and pyrimidine nucleosides can in theory serve as a total source of pyrimidine for ribonucleoside triphosphates biosynthesis (and subsequently for deoxyribonucleoside triphosphates synthesis). It is well documented that yeast prefer to salvage nucleobases, while animals prefer the salvage of nucleosides. About This Pathway This superpathway combines multiple routes in which some organisms (including bacteria, yeast and plants) can salvage the pyrimidine ribonucleosides cytidine and uridine and convert them to the ribonucleotide UMP, which can serve as a precursor for the synthesis of all other pyrimidine nucleotides. Since most of the salvage enzymes have higher activity with uridine, most of the available cytidine is coverted to uridine by cytidine deaminase, EC 3.5.4.5, cytidine deaminase. Uridine is then converted to UMP in one of two routes. In the first route, this transformation is achieved in a single step by the enzyme uridine kinase (EC 2.7.1.48). In most organisms this enzyme is also active with cytidine, and thus can form CMP as well (although this has not been shown yet for the plant enzymes). In the second route, uridine is first hydrolyzed to the nucleobase uracil by uridine nucleosidase (EC 3.2.2.3), and the nucleobase is phosphoribosylated to UMP by the enzyme uracil phosphoribosyltransferase (EC 2.4.2.9). Mammals have not been included in this superpathway, since they do not have the enzyme uridine nucleosidase and thus can not convert uridine to uracil. They do utilize a nucleoside kinase-based pathway (see pyrimidine nucleobases salvage I).
